Organism: Mesocestoides corti. Proteins placed by automatic annotation (unreviewed entries).

Sub-pathway: glutathione from L-cysteine and L-glutamate
Step 1 of 2: glutamate--cysteine ligase (EC 6.3.2.2). Genes: MCOS_LOCUS3303 (A0A0R3U8S6), MCOS_LOCUS2715 (A0A3P6GP84)
  L-cysteine + L-glutamate + ATP = gamma-L-glutamyl-L-cysteine + ADP + phosphate + H(+) [RHEA:13285]
Step 2 of 2: glutathione synthase (EC 6.3.2.3). Genes: MCOS_LOCUS2873 (A0A0R3U7Q9)
  gamma-L-glutamyl-L-cysteine + glycine + ATP = glutathione + ADP + phosphate + H(+) [RHEA:13557]

Not placed at a step:
Other members. Genes: MCOS_LOCUS4303 (A0A0R3UBK4)

Pathway: glutathione biosynthesis (sulfur metabolism) in Mesocestoides corti.
